# Cell wall organisation > lignin > monolignol biosynthesis > cinnamoyl-CoA reductase (CCR)

Organism: Hordeum vulgare
Source: MapMan bin assignment (PLAZA 5.0)

Genes assigned to this bin (13):
- Horvu_MOREX_7H01G166600
- Horvu_MOREX_5H01G279800
- Horvu_MOREX_5H01G098500
- Horvu_MOREX_7H01G166900
- Horvu_MOREX_5H01G375600
- Horvu_MOREX_7H01G107900
- Horvu_MOREX_6H01G194200
- Horvu_MOREX_6H01G567700
- Horvu_MOREX_5H01G098800
- Horvu_MOREX_6H01G567200
- Horvu_MOREX_5H01G098100
- Horvu_MOREX_6H01G567100
- Horvu_MOREX_5H01G098700

Identifier: 21.6.1.5
Parent bin: Cell wall organisation > lignin > monolignol biosynthesis
